IDS: predicted functional interactions
Reactome functional interaction network. Organism: Homo sapiens.

IDS has a predicted functional interaction (classifier score) with GUSB (0.91), IDUA (0.92), SGSH (0.96).